# Mannose type O-glycan biosynthesis - Botrytis cinerea (gray mold)
KEGG pathway bfu00515
Organism: Botrytis cinerea (gray mold) (Eukaryotes > Fungi > Ascomycetes > Leotiomycetes)
Projected from a reference pathway through KEGG orthologs, so not all of it need apply to this organism.
Class: Metabolism > Glycan biosynthesis and metabolism

Biosynthesis of mammalian O-mannosyl glycans is initiated by the transfer of mannose from mannose-P-Dol to serine or threonine residue, followed by extensions with N-acetylglucosamine (GlcNAc) and galactose (Gal) to generate core M1, M2 and M3 glycans. Core M1 and M2 glycans can then be further attached by fucose residues, sialic acid terminals and sulfatded glucuroinc acid terminals. Core M3 glycan is involved in the synthesis of alpha-dystroglycan, a heavily glycosylated protein found in muscle and brain tissues. Core M3 glycan contains a tandem repeat of ribitol 5-phosphate (Rbo5P) and -alpha3-GlcA-beta3-Xyl- repeating structures. Defects of genes encoding core glycans and modified core M3 glycans are associated with various congenital diseases, such as muscular dystrophies caused by reduced O-mannosylation of alpha-dystroglycan in skeletal muscles.

Reactions:
Dolichyl phosphate D-mannose + [Protein]-L-serine => (Man)1 (Ser/Thr)1. Dolichyl phosphate D-mannose + [Protein]-L-serine <=> Dolichyl phosphate + G13027 (R07620, EC 2.4.1.109). Catalysed by dolichyl-phosphate-mannose-protein mannosyltransferase: Bcpmt1 (BCIN_01g02310), Bcpmt4 (BCIN_02g01980), Bcpmt2 (BCIN_15g03420).
